EMBL GEMs Nitrosomonas eutropha C91: 4 hydroxyphenylacetate catabolism
Organism: Nitrosomonas eutropha C91
5 reactions.
The model file names no subsystems; reactions are grouped by the subsystem or pathway that their identifiers have in BiGG, VMH, KEGG or MetaCyc, so a group may be only a fragment of its pathway.

1. 4 hydroxyphenylacetate 3 monooxygenase FADH2, EC 1.14.14.9
   FADH2 + O2 + 4-Hydroxyphenylacetate -> FAD + H2O + 3-4-Dihydroxyphenylacetate  (cytosol)

2. 3 4 dihydroxyphenylacetate 2 3 dioxygenase, EC 1.13.11.15
   O2 + 3-4-Dihydroxyphenylacetate -> H+ + 2-Hydroxy-5-carboxymethylmuconate-Semialdehyde  (cytosol)

3. 4 carboxy 2 hydroxymuconate 6 semialdehyde dehydrogenase, EC 1.2.1.60
   H2O + NAD+ + 2-Hydroxy-5-carboxymethylmuconate-Semialdehyde -> 2 H+ + NADH + 5-Carboxymethyl-2-hydroxymuconate  (cytosol)

4. 5 carboxymethyl 2 hydroxymuconate delta isomerase, EC 5.3.3.10
   5-Carboxymethyl-2-hydroxymuconate -> 5-Carboxy-2-oxohept-3-enedioate  (cytosol)

5. 5 carboxy 2 oxohept 3 enedioate decarboxylation
   H+ + 5-Carboxy-2-oxohept-3-enedioate -> CO2 + 2-Hydroxyhepta-2-4-dienedioate  (cytosol)